Carbohydrate-active enzymes of one genome, by CAZy family (JGI protein ids).
Glycoside Hydrolases (GH) in 435 proteins; GlycosylTransferases (GT) in 121 proteins; Polysaccharide Lyases (PL) in 31 proteins; Carbohydrate Esterases (CE) in 47 proteins; Auxiliary Activitys (AA) in 81 proteins; Carbohydrate-Binding Modules (CBM) in 95 proteins

GH1
  343800
  327267
  329506
  300523
  302940
  352862
  343139
GH2
  350228
  340391
  334627
  323938
  338771
  337579
  351066
  352489
  282844
  339169
  232775
  351859
  305443
  345336
  348026
  252423
  348987
  302519
  346036
GH3
  315229
  307405
  329820
  329806
  351602
  342105
  351890
  219567
  325965
  207755
  348127
  348231
  352845
  348990
  312450
  350006
  305706
  348124
  330936
  334517
  352584
  329427
  348996
  345359
  348265
  256731
  352831
  330739
  337187
  351588
  347461
  228965
  331024
  293451
  163735
  330910
  28377
  40155
  346500
  335210
  310143
  329754
  350459
  330222
  346453
  351903
  346793
  335870
GH5
  258581
  351284
  291885
  326337
  294460
  238390
  340702
  309290
  304941
  350720
  292157
  352415
  349987
  329745
  321252
  295822
  352781
  350114
  224798
  99394
  309289
  349206
GH5+CBM1
  347489
  306161
GH6
  352393
GH7
  13592
  262180
GH7+CBM1
  112408
GH10
  344657
  83208
  327268
GH10+CBM1
  350994
GH11
  349884
GH12
  339733
  113124
GH13
  327430
  274692
  312350
  301857
  346591
  337978
  346125
  327429
  317202
  306642
  312185
  118820
  316430
GH13+CBM20
  329979
GH13+GH133
  301940
GH13+GT5
  119271
  267034
GH15+CBM20
  323391
GH16
  351548
  304971
  329317
  246679
  307064
  92975
  311807
  353236
  54426
  333827
  312117
  298182
  231986
  99168
  317664
GH17
  62686
  315310
  321076
  328541
  163767
GH18
  347545
  329581
  325535
  311642
  339307
  207237
  205063
  347374
  318798
  337942
  339943
  315411
GH18+CBM18+GH18
  304214
GH20
  64644
  292547
GH24
  332333
GH25
  330767
  67594
GH26
  120956
GH27
  351908
  330000
GH27+CBMnc
  348189
GH28
  295776
  292532
  351608
  40227
  333956
  330779
  339060
  328649
  340754
  301832
  337008
  330780
  348582
  346764
  339493
GH28+GH78
  346511
GH31
  328103
  340736
  54944
  353126
  346601
  212455
  351067
  345614
  337166
  297553
  348196
  350180
  351796
GH32
  265277
  328249
  346517
  308858
  345730
GH32+CBM38
  331120
GH32+CBM38+CBM38+GH32+GH32
  344233
GH32+CBM38+GH32
  330381
GH33
  298229
  346785
GH35
  26048
  351430
  347226
  349855
  263795
  351869
  351799
  349445
  343413
GH36
  325866
  303208
  341583
  350793
GH37
  314943
  295453
GH38
  104598
GH39
  332126
  342081
GH43
  306959
  331705
  352659
  339363
  339999
  65404
  67454
  352657
  337391
  309241
  82056
  352318
  343105
  342646
  323636
  347432
  340640
GH43+CBM35
  332934
  327677
GH43+CBM6
  292420
GH43+CBM91
  307451
  348065
  321898
  350583
  331801
  352541
  317253
  74601
  349906
  346231
  182354
  352486
  310718
  301337
  344328
  315403
GH43+CBMnc
  348989
  335717
GH45
  337714
GH47
  274463
  301014
  138917
  329448
  295105
  227481
GH49
  344323
  317200
GH51
  353287
  245533
  352652
GH53
  351091
GH54+CBM42
  350526
GH55
  347505
  339937
  347976
  343665
  292451
  325432
  304078
GH62
  348249
GH63
  21304
GH65
  70478
GH67
  332186
GH71
  340496
  340501
  324519
  313967
  335652
  325540
  349434
  348349
  345018
GH71+CBM24+CBM24
  351612
  349708
GH71+CBM24+CBM24+CBM24+CBM24
  345019
GH72
  315178
  218737
  318362
GH72+CBM43
  313892
  334993
  66664
  212350
GH74
  63168
GH75
  343691
  339962
  289159
GH76
  327007
  49755
  336969
  282444
  349164
  340506
  302048
  305911
  343608
GH78
  292619
  348142
  290023
  345321
  326874
  344982
  335141
  350430
  347298
  352435
  83740
  344983
  330667
  343981
  84367
  302220
  341071
  351544
  343721
  351585
  326155
  351065
  319271
  337750
GH79
  333680
  344984
  337540
  334192
  315089
GH79+CBMnc+GH78
  352655
GH81
  335319
GH88
  351912
  302523
  94607
  327291
  347623
  135222
GH92
  349568
  331699
  336925
  325082
  324445
GH93
  333424
  336673
  15250
  332419
GH95
  328990
  344060
  348177
GH95+GH1
  325939
GH105
  330799
  38556
  321518
  306688
GH114
  103632
GH115
  332933
  349167
  326075
  350087
  351803
GH125
  297460
GH127
  337077
GH128
  348272
  351353
  307107
GH131
  332549
GH132
  315799
  292669
GH134
  339402
  326472
  346642
GH135
  317385
  321367
GH135+GH135
  324878
GH142
  348960
GH154
  350361
  94613
  174583
  352871
GH162
  337464
GH172
  311967
GH184
  342307
GHnc
  340590
  174503
  352829
  346230
  9860
  330911
  349225
  324860
  314198
  323443
  351556
GHnc+CBM50
  352925
GHnc+GH55
  348920
GT1
  326924
  352098
  48580
  341064
  330300
  264001
  349440
  320603
  112717
  277659
  160493
  289390
GT2
  30829
  136547
  30397
  196683
  335603
  118995
  179467
  296288
  327363
  299190
  289482
  33441
  118917
  333997
GT3
  249819
GT4
  308838
  331873
  150728
  347514
  324422
  337227
  176325
GT8
  343517
  345987
  345992
  226909
  297890
  329808
  318429
  341474
GT15
  289036
  148389
  306422
GT20
  36453
  316082
  303123
  340384
GT21
  307392
GT22
  322057
  321981
  316851
  288808
GT24
  289347
GT31
  315396
  294045
  154415
GT32
  325099
  211606
  51767
  329014
  289010
  327909
  324631
  327803
GT33
  18534
GT34
  277048
  292040
  353042
GT35
  299257
GT39
  304806
  312542
  270730
GT41
  54705
GT48
  343304
GT50
  326007
GT57
  297447
  200674
GT58
  147971
GT59
  305713
GT62
  309561
  325782
  326568
GT66
  208860
GT69
  346057
  127142
  226015
  321882
  320137
  327053
GT71
  269942
  59933
  291096
GT76
  322763
GT90
  349593
  295896
  320548
GT90+GT8
  322197
GTnc
  290116
  353063
  304107
  325433
  346883
  280273
  347719
  333343
  312947
  351125
  165979
  77553
  211596
  346017
  97068
  342082
  345835
  93825
  169402
PL1
  339603
  341002
  306659
  349543
  305228
  327244
  133345
  134614
  122678
  346408
  307768
  299399
  335811
PL3
  318953
  347947
  313012
  350558
  327079
  291425
PL4
  295788
  135634
  339465
  285141
  352311
  47784
PL7
  341897
PL9
  327080
PL11
  333724
PL26
  30278
PL27
  347598
PL35
  342310
CE1
  321319
  332358
  347992
CE3
  343486
CE4
  190364
  82332
  302965
  313909
  139663
  326443
CE5
  308454
  171596
  349910
  337080
  301331
  337720
  352614
  348526
  342276
  211491
CE8
  352275
  337009
  348489
  327245
  200700
CE9
  304715
CE12
  337858
  352577
  193410
CE16
  325234
  343969
  325745
  326436
CEnc
  351501
  316241
  345376
  147656
  309346
  308624
  332221
  351819
  343212
  342168
AA1
  39426
  291364
  309433
  23741
  338812
  83819
  337467
  325531
  352052
AA2
  326418
  53301
  328451
AA3
  345444
  335411
  219827
  348697
  329420
  314157
  349807
  301894
  352025
  198633
  340046
  343600
  343890
  351646
  189848
  304714
  306677
  337017
  84516
  345386
  298165
  351650
  351835
  190612
  40283
  351764
  349944
  334802
  301148
  345483
  347737
  346913
  324785
  330482
  348883
AA4
  343944
  341946
  344626
  341941
  349598
  323457
AA6
  296089
  328838
AA7
  347256
AA8
  349369
AA8+AA3
  341861
AA9
  336904
  349446
  304982
  348619
  338388
  129229
  222408
  321548
  329976
  353053
  350451
  300151
  340193
AA9+CBM1
  313957
  317005
AA11
  311550
  306104
AA13
  336877
AA13+CBM20
  348383
AA14
  236182
AA16
  345051
  227810
CBM1
  331180
  339080
CBM1+CE2
  336610
CBM1+GH5
  326474
CBM1+GH6
  101623
CBM14+CBM14
  344507
CBM18
  341009
CBM18+CBM18
  116886
CBM18+CBM18+CBM18
  348148
CBM18+CBM18+GH18
  336701
  329388
  353349
  339094
CBM18+CE4+CBM18
  292841
CBM18+GH16
  331531
CBM18+GH18
  344216
CBM21
  338259
CBM38+GH32
  344222
CBM48
  126850
  314857
CBM48+GH13
  299362
CBM50
  253668
  332179
  351175
  327064
CBM50+CBM18+CBM18+CBM18
  331136
CBM50+CBM18+GH18
  321787
  349907
  338757
CBM50+CBM50
  347980
  352538
  336675
  345334
  327814
CBM50+CBM50+CBM18+GH18
  348146
CBM50+CBM50+CBM50
  340850
  350914
  339095
CBM50+CBM50+CBM50+CBM50
  341680
  107555
  346926
CBM63
  178971
CBM87+CE18
  321365
  314962
CBM96
  351759

Together, these records describe Aspergillus keveii CBS 209.92 (Aspkev1).